Pathway: Thiamine metabolism - Corynebacterium pseudogenitalium
KEGG pathway cpsl00730
Organism: Corynebacterium pseudogenitalium (Prokaryotes > Bacteria > Actinomycetota > Corynebacterium)
Derived from the reference map by orthology, which does not show that the pathway is active here.
Only part of this genome's gene assignments is listed here.
Class: Metabolism > Metabolism of cofactors and vitamins

[Reactions]
  1-Deoxy-D-xylulose 5-phosphate + Iminoglycine + Thiocarboxy-[sulfur-carrier protein] => 2-[(2R,5Z)-2-Carboxy-4-methylthiazol-5(2H)-ylidene]ethyl phosphate. 1-Deoxy-D-xylulose 5-phosphate + Iminoglycine + Thiocarboxy-[sulfur-carrier protein] <=> 2-[(2R,5Z)-2-Carboxy-4-methylthiazol-5(2H)-ylidene]ethyl phosphate + Sulfur-carrier protein + 2 H2O (R10247, EC 2.8.1.10). Catalysed by thiazole synthase: KBP54_02675.
  Glycine => Iminoglycine. Glycine + Oxygen <=> Iminoglycine + Hydrogen peroxide (R07463, EC 1.4.3.19). Catalysed by glycine oxidase: thiO (KBP54_02685).
  Thiamin monophosphate => Thiamine. Thiamin monophosphate + H2O <=> Thiamine + Orthophosphate (R02135, EC 3.1.3.1, 3.1.3.100). Catalysed by alkaline phosphatase: KBP54_01035; ribosome biogenesis GTPase / thiamine phosphate phosphatase: rsgA (KBP54_02830).
  Thiamin diphosphate => Thiamin monophosphate. Thiamin diphosphate + H2O <=> Thiamin monophosphate + Orthophosphate (R00615, EC 3.6.1.-). Catalysed by ribosome biogenesis GTPase / thiamine phosphate phosphatase: rsgA.
  D-Glyceraldehyde 3-phosphate + Pyruvate => 1-Deoxy-D-xylulose 5-phosphate. Pyruvate + D-Glyceraldehyde 3-phosphate <=> 1-Deoxy-D-xylulose 5-phosphate + CO2 (R05636, EC 2.2.1.7). Catalysed by 1-deoxy-D-xylulose-5-phosphate synthase: dxs (KBP54_06535).
